# Actinomyces oris WVU627

Carbohydrate-active enzymes of this genome, by CAZy family (locus or protein name [GenBank protein]).
Taxonomy ID: 544580
Lineage: cellular organisms; Bacteria; Bacillati; Actinomycetota; Actinomycetes; Actinomycetales; Actinomycetaceae; Actinomyces
Glycoside Hydrolases (GH) in 33 proteins; GlycosylTransferases (GT) in 50 proteins; Carbohydrate Esterases (CE) in 2 proteins; Carbohydrate-Binding Modules (CBM) in 7 proteins

GH1 (1): PGE45_06185 [WCA41738.1]
GH2 (1): PGE45_00380 [WCA42763.1]
GH3 (2): PGE45_03550 [WCA43344.1]; PGE45_02145 [WCA43086.1]
GH13 (7): PGE45_09025 [WCA42260.1]; PGE45_08605 [WCA42184.1]; PGE45_06990 (TreY) [WCA41888.1]; PGE45_01190 [WCA42909.1]; PGE45_09170 [WCA42288.1]; PGE45_00265 [WCA42742.1]; PGE45_03605 [WCA43354.1]
GH15 (1): PGE45_11330 [WCA43992.1]
GH16 (1): PGE45_06675 [WCA41828.1]
GH31 (1): PGE45_09175 [WCA42289.1]
GH32 (2): PGE45_06380 [WCA41772.1]; PGE45_03840 [WCA43398.1]
GH32+CBM38+GH32 (1): PGE45_11480 [WCA44019.1]
GH33 (2): PGE45_02365 [WCA43120.1]; PGE45_09780 [WCA42403.1]
GH36 (2): PGE45_12390 [WCA43900.1]; PGE45_04790 [WCA43567.1]
GH42 (1): PGE45_09775 [WCA42402.1]
GH68 (1): PGE45_03845 [WCA43399.1]
GH77 (1): PGE45_08760 (MalQ) [WCA42213.1]
GH112 (1): PGE45_10450 (GnpA) [WCA42530.1]
GH184 (1): PGE45_09310 [WCA42315.1]
GHnc (2): PGE45_12640 [WCA43946.1]; PGE45_07825 [WCA42038.1]
GT1 (2): PGE45_05125 [WCA43632.1]; PGE45_07690 [WCA42015.1]
GT2 (15): PGE45_06435 [WCA41782.1]; PGE45_12495 [WCA43920.1]; PGE45_08425 [WCA42149.1]; PGE45_00735 [WCA42829.1]; PGE45_10130 [WCA42472.1]; PGE45_10040 [WCA42454.1]; PGE45_12710 [WCA43957.1]; PGE45_09990 (fragment) [WCA42444.1]; PGE45_10140 [WCA42474.1]; PGE45_12505 [WCA43922.1]; PGE45_11675 [WCA44057.1]; PGE45_09995 [WCA42445.1]; PGE45_12500 [WCA43921.1]; PGE45_04320 [WCA43489.1]; PGE45_07795 [WCA43823.1]
GT4 (20): PGE45_10925 (PelF) [WCA42620.1]; PGE45_05245 [WCA43654.1]; PGE45_06940 [WCA41880.1]; PGE45_07490 [WCA41980.1]; PGE45_02000 [WCA43059.1]; PGE45_09980 [WCA42443.1]; PGE45_05605 (GlgA) [WCA43721.1]; PGE45_05115 [WCA43630.1]; PGE45_12545 [WCA43929.1]; PGE45_04340 [WCA43493.1]; PGE45_10100 [WCA42466.1]; PGE45_04305 [WCA43486.1]; PGE45_08420 [WCA42148.1]; PGE45_10085 [WCA42463.1]; PGE45_04345 [WCA43494.1]; PGE45_05120 [WCA43631.1]; PGE45_10125 [WCA42471.1]; PGE45_09985 [WCA43842.1]; PGE45_12540 [WCA44153.1]; PGE45_04895 [WCA43588.1]
GT28 (1): PGE45_07900 (MurG) [WCA42052.1]
GT35 (1): PGE45_09045 [WCA42263.1]
GT39 (1): PGE45_12675 [WCA43953.1]
GT51 (2): PGE45_00195 [WCA42728.1]; PGE45_01300 [WCA42930.1]
GT87 (1): PGE45_01685 [WCA43768.1]
GT119 (2): PGE45_07905 [WCA42053.1]; PGE45_12305 [WCA43883.1]
GTnc (5): PGE45_04315 [WCA43488.1]; PGE45_04310 [WCA43487.1]; PGE45_04295 [WCA43484.1]; PGE45_10090 [WCA42464.1]; PGE45_09940 [WCA42435.1]
CE4 (1): PGE45_04710 [WCA43552.1]
CE9 (1): PGE45_03735 [WCA43787.1]
CBM48+GH13 (5): PGE45_09040 (GlgB) [WCA42262.1]; PGE45_06985 (GlgX) (fragment) [WCA41887.1]; PGE45_08995 (GlgX) [WCA42255.1]; PGE45_06995 (TreZ) [WCA41889.1]; PGE45_11940 (PulA) [WCA44105.1]
CBM50 (1): PGE45_09845 [WCA42416.1]